Organism: Homo sapiens
Evidence: text mining, prediction, high-throughput screens or automatic expansion of pathway diagrams; not curated as such by hand

Text-mined or predicted regulation:
Transcription factors without a cited paper, each regulates transcription of [this gene product]: BCL3, BCLAF1, BDP1, BRF2, CTCF, CTCFL, EP300, ETS1, FOSL1, GATA1, GATA2, GTF2F1, HDAC2, HMGN3, JUN, MAFK, NELFE, NR2C2, RAD21, SETDB1, SIN3A, SIRT6, SIX5, SMARCA4, SMARCB1, SMC3, SP1, SPI1, SRF, STAT1, TRIM28, USF2, ZBTB33, ZBTB7A, ZNF263 [ENCODE]

Target: hsa-miR-130b*
Identifier: MIMAT0004680